# Lipid metabolism > lipid A biosynthesis

Organism: Durio zibethinus
Source: MapMan bin assignment (PLAZA 5.0)

Lipid metabolism > lipid A biosynthesis > UDP-N-acetylglucosamine O-acyltransferase (LpxA) (1):
Duzib150G0162

Lipid metabolism > lipid A biosynthesis > UDP-3-O-acyl N-acetylglucosamine deacetylase (LpxC) (1):
- Duzib251G0568

Lipid metabolism > lipid A biosynthesis > UDP-3-O-(3-hydroxymyristoyl)glucosamine N-acyltransferase (LpxD) (1):
- Duzib235G0913

Lipid metabolism > lipid A biosynthesis > lipid-A-disaccharide synthase (LpxB) (1):
Duzib211G0019

Lipid metabolism > lipid A biosynthesis > tetra-acyl-disaccharide kinase (LpxK) (1):
Duzib213G0396

Identifier: 5.6
Parent bin: Lipid metabolism
Child terms with annotated genes: Lipid metabolism > lipid A biosynthesis > UDP-N-acetylglucosamine O-acyltransferase (LpxA) (1); Lipid metabolism > lipid A biosynthesis > UDP-3-O-acyl N-acetylglucosamine deacetylase (LpxC) (1); Lipid metabolism > lipid A biosynthesis > UDP-3-O-(3-hydroxymyristoyl)glucosamine N-acyltransferase (LpxD) (1); Lipid metabolism > lipid A biosynthesis > lipid-A-disaccharide synthase (LpxB) (1); Lipid metabolism > lipid A biosynthesis > tetra-acyl-disaccharide kinase (LpxK) (1)
